Organism: Marchantia polymorpha
Source: MapMan bin assignment (PLAZA 5.0)

Genes assigned to this bin (1):
- Mapoly0051s0005

MapMan bin: Multi-process regulation > SnRK1-kinase regulatory system > SnRK1 protein kinase complex > regulatory subunit betagamma
Identifier: 27.3.1.4
Parent bin: Multi-process regulation > SnRK1-kinase regulatory system > SnRK1 protein kinase complex
